Cofactor and Prosthetic Group Biosynthesis in Oceanibaculum indicum P24
Subsystem of EMBL GEMs Oceanibaculum indicum P24, a genome-scale metabolic model of Oceanibaculum indicum P24. It holds 131 reactions and 106 genes.
The model file names no subsystems; reactions are grouped by the subsystem or pathway that their identifiers have in BiGG, VMH, KEGG or MetaCyc, so a group may be only a fragment of its pathway.

1. 4-aminobenzoate synthase (ADCL), EC 4.1.3.38
   4-amino-4-deoxychorismate => 4-Aminobenzoate + H+ + Pyruvate  (cytosol)
   Genes: WP_008943445.1

2. Dihydropteroate synthase (DHPS2), EC 2.5.1.15
   4-Aminobenzoate + 6-hydroxymethyl-dihydropterin pyrophosphate => Dihydropteroate + Diphosphate  (cytosol)
   Genes: WP_008946289.1

3. Dihydrofolate synthase (DHFS), EC 6.3.2.17
   ATP + Dihydropteroate + L-Glutamate => ADP + 7,8-Dihydrofolate + H+ + Phosphate  (cytosol)
   Genes: WP_008944009.1

4. Dihydrofolate reductase (DHFR), EC 1.5.1.3
   7,8-Dihydrofolate + H+ + NADPH <=> NADP+ + 5,6,7,8-Tetrahydrofolate  (cytosol)
   Genes: WP_008945128.1

5. 1-deoxy-D-xylulose 5-phosphate synthase (DXPS), EC 2.2.1.7
   Glyceraldehyde 3-phosphate + H+ + Pyruvate => CO2 + 1-deoxy-D-xylulose 5-phosphate  (cytosol)
   Genes: WP_051013115.1

6. 1-deoxy-D-xylulose reductoisomerase (DXPRIi), EC 1.1.1.267
   1-deoxy-D-xylulose 5-phosphate + H+ + NADPH => 2-C-methyl-D-erythritol 4-phosphate + NADP+  (cytosol)
   Genes: WP_008944713.1

7. 2-C-methyl-D-erythritol 4-phosphate cytidylyltransferase (MEPCT), EC 2.7.7.60
   2-C-methyl-D-erythritol 4-phosphate + CTP + H+ => 4-(cytidine 5'-diphospho)-2-C-methyl-D-erythritol + Diphosphate  (cytosol)

8. 4-(cytidine 5'-diphospho)-2-C-methyl-D-erythritol kinase (CDPMEK), EC 2.7.1.148
   4-(cytidine 5'-diphospho)-2-C-methyl-D-erythritol + ATP => 2-phospho-4-(cytidine 5'-diphospho)-2-C-methyl-D-erythritol + ADP + H+  (cytosol)
   Genes: WP_008943252.1

9. 2-C-methyl-D-erythritol 2,4-cyclodiphosphate synthase (MECDPS), EC 4.6.1.12
   2-phospho-4-(cytidine 5'-diphospho)-2-C-methyl-D-erythritol => 2-C-methyl-D-erythritol 2,4-cyclodiphosphate + CMP  (cytosol)
   Genes: WP_008943582.1

10. 2C-methyl-D-erythritol 2,4 cyclodiphosphate dehydratase (MECDPDH2)
   2-C-methyl-D-erythritol 2,4-cyclodiphosphate + NADH => 1-hydroxy-2-methyl-2-(E)-butenyl 4-diphosphate + H2O + NAD+  (cytosol)
   Genes: WP_008945480.1

11. 1-hydroxy-2-methyl-2-(E)-butenyl 4-diphosphate reductase (dmpp) (DMPPS), EC 1.17.1.2
   H+ + 1-hydroxy-2-methyl-2-(E)-butenyl 4-diphosphate + NADH => Dimethylallyl diphosphate + H2O + NAD+  (cytosol)
   Genes: WP_008944002.1 or WP_008944029.1

12. Dimethylallyltranstransferase (DMATT), EC 2.5.1.1
   Dimethylallyl diphosphate + Isopentenyl diphosphate => Geranyl diphosphate + Diphosphate  (cytosol)
   Genes: WP_008944118.1 or WP_008944436.1 or WP_083859790.1

13. Geranyltranstransferase (GRTT), EC 2.5.1.10
   Geranyl diphosphate + Isopentenyl diphosphate => Farnesyl diphosphate + Diphosphate  (cytosol)
   Genes: WP_008944118.1 or WP_008944439.1 or WP_083859790.1

14. Heme O synthase (HEMEOS), EC 2.5.1.-
   Farnesyl diphosphate + H2O + Protoheme => Heme O + Diphosphate  (cytosol)
   Genes: WP_008944536.1

15. Octaprenyl pyrophosphate synthase (OCTDPS), EC 2.5.1.90
   Farnesyl diphosphate + 5 Isopentenyl diphosphate => All-trans-Octaprenyl diphosphate + 5 Diphosphate  (cytosol)
   Genes: WP_083859790.1

16. 1,4-dihydroxy-2-naphthoate octaprenyltransferase (DHNAOT)
   1,4-Dihydroxy-2-naphthoate + All-trans-Octaprenyl diphosphate => 2-Demethylmenaquinone 8 + CO2 + H+ + Diphosphate  (cytosol)

17. S-adenosylmethione:2-demethylmenaquinone methyltransferase (AMMQT8_2)
   2-Demethylmenaquinone 8 + S-Adenosyl-L-methionine => S-Adenosyl-L-homocysteine + H+ + Menaquinone 8  (cytosol)
   Genes: WP_008945569.1 or WP_040707740.1

18. Hydroxybenzoate octaprenyltransferase (HBZOPT), EC 2.5.1.39
   4-Hydroxybenzoate + All-trans-Octaprenyl diphosphate => 3-Octaprenyl-4-hydroxybenzoate + Diphosphate  (cytosol)
   Genes: WP_008944554.1

19. Octaprenyl-hydroxybenzoate decarboxylase (OPHBDC), EC 4.1.1.98
   3-Octaprenyl-4-hydroxybenzoate + H+ => 2-Octaprenylphenol + CO2  (cytosol)
   Genes: WP_008945704.1 or WP_008946297.1 or (WP_008945704.1 and WP_008946297.1)

20. 2-Octaprenylphenol hydroxylase (OPHHX)
   2-Octaprenylphenol + 0.5 O2 => 2-Octaprenyl-6-hydroxyphenol  (cytosol)
   Genes: WP_008945570.1

21. Undecaprenyl diphosphate synthase (UDCPDPS), EC 2.5.1, 2.5.1.31, 2.5.1.
   Farnesyl diphosphate + 8 Isopentenyl diphosphate => 8 Diphosphate + Undecaprenyl diphosphate  (cytosol)
   Genes: WP_008944715.1

22. Isopentenyl-diphosphate D-isomerase (IPDDI), EC 5.3.3.2
   Isopentenyl diphosphate <=> Dimethylallyl diphosphate  (cytosol)
   Genes: WP_008944425.1

23. 1-hydroxy-2-methyl-2-(E)-butenyl 4-diphosphate reductase (ipdp) (IPDPS), EC 1.17.1.2
   H+ + 1-hydroxy-2-methyl-2-(E)-butenyl 4-diphosphate + NADH => H2O + Isopentenyl diphosphate + NAD+  (cytosol)
   Genes: WP_008944002.1 or WP_008944029.1

24. Pyridoxine 5'-phosphate synthase (PDX5PS)
   1-deoxy-D-xylulose 5-phosphate + NAD+ + O-Phospho-4-hydroxy-L-threonine => CO2 + H+ + 2 H2O + NADH + Pyridoxine 5'-phosphate + Phosphate  (cytosol)
   Genes: WP_008944478.1 and WP_008944759.1

25. Pyridoxine 5'-phosphate oxidase (PDX5POi), EC 1.4.3.5
   O2 + Pyridoxine 5'-phosphate => Hydrogen peroxide + Pyridoxal 5'-phosphate  (cytosol)
   Genes: WP_040706033.1

26. D-alanine transaminase (ALATA_D2)
   D-Alanine + Pyridoxal 5'-phosphate => Pyridoxamine 5'-phosphate + Pyruvate  (cytosol)
   Genes: WP_040706661.1

27. Hypothetical enyme (HYPOE), EC 3.1.3.74
   H2O + Pyridoxamine 5'-phosphate => Phosphate + Pyridoxamine  (cytosol)

28. Pyridoxamine kinase (PYDAMK), EC 2.7.1.35
   ATP + Pyridoxamine => ADP + H+ + Pyridoxamine 5'-phosphate  (cytosol)
   Genes: WP_008943290.1

29. Pyridoxamine 5'-phosphate oxidase (PYAM5PO), EC 1.4.3.5
   H2O + O2 + Pyridoxamine 5'-phosphate => Hydrogen peroxide + Ammonium + Pyridoxal 5'-phosphate  (cytosol)
   Genes: WP_040706033.1

30. Alanine transaminase (ALATA_L2)
   L-Alanine + Pyridoxal 5'-phosphate => Pyridoxamine 5'-phosphate + Pyruvate  (cytosol)
   Genes: WP_040706661.1

31. Thiazole phosphate synthesis (THZPSN)
   ATP + L-Cysteine + 1-deoxy-D-xylulose 5-phosphate + L-Tyrosine => 4-Methyl-5-(2-phosphoethyl)-thiazole + L-Alanine + AMP + CO2 + H+ + H2O + Diphosphate + 4-Hydroxy-benzyl alcohol  (cytosol)
   Genes: WP_008943615.1 or WP_008944092.1 or WP_008944094.1

32. Thiamine-phosphate diphosphorylase (TMPPP), EC 2.5.1.3
   2-Methyl-4-amino-5-hydroxymethylpyrimidine diphosphate + 4-Methyl-5-(2-phosphoethyl)-thiazole + H+ => Diphosphate + Thiamin monophosphate  (cytosol)
   Genes: WP_008946291.1 or WP_083859728.1

33. Thiamine-phosphate kinase (TMPK), EC 2.7.4.16
   ATP + Thiamin monophosphate => ADP + Thiamine diphosphate  (cytosol)
   Genes: WP_008943615.1

34. Acidphosphatase (THMDP), EC 3.1.3.2
   2 H2O + Thiamine diphosphate => H+ + 2 Phosphate + Thiamin  (cytosol)

35. Thiazole phosphate synthesis (THZPSN3)
   ATP + Dehydroglycine + 1-deoxy-D-xylulose 5-phosphate + H+ + IscS with bound sulfur + NADPH => 4-Methyl-5-(2-phosphoethyl)-thiazole + AMP + CO2 + 2 H2O + IscS sulfur acceptor protein + NADP+ + Diphosphate  (cytosol)

36. ISC Cysteine desulfuration (ICYSDS)
   L-Cysteine + IscS sulfur acceptor protein => L-Alanine + IscS with bound sulfur  (cytosol)
   Genes: WP_008942786.1

37. ISC [2Fe-2S] regeneration (I2FE2SR)
   [2Fe-1S] desulfurated iron-sulfur cluster + IscS with bound sulfur + IscU scaffold protein => 4 H+ + IscS sulfur acceptor protein + IscU with bound [2Fe-2S] cluster  (cytosol)
   Genes: WP_008942786.1 and WP_008943371.1

38. ISC [2Fe-2S] Synthesis II (I2FE2SS2)
   FADH2 + 2 Fe2+ + 2 IscS with bound sulfur + IscU with bound [2Fe-2S] cluster => FAD + 6 H+ + 2 IscS sulfur acceptor protein + IscU with two bound [2Fe-2S] clusters  (cytosol)
   Genes: WP_008942786.1 and WP_008943371.1

39. ISC [4Fe-4S] Reduction (I4FE4SR)
   FADH2 + 2 H+ + IscU with two bound [2Fe-2S] clusters => FAD + IscU with bound [4Fe-4S] cluster  (cytosol)
   Genes: WP_008943371.1 or (WP_008942786.1 and WP_008943371.1)

40. ISC [4Fe-4S] Transfer (I4FE4ST)
   4 H+ + IscU with bound [4Fe-4S] cluster => [4Fe-4S] iron-sulfur cluster + IscU scaffold protein  (cytosol)
   Genes: (WP_008942786.1 and WP_008943371.1) or (WP_008943369.1 and WP_008943371.1)

41. Lipoate synthase (LIPOS)
   [4Fe-4S] iron-sulfur cluster + 2 S-Adenosyl-L-methionine + H+ + NAD+ + Octanoate (protein bound) => [2Fe-2S] iron-sulfur cluster + 2 5'-Deoxyadenosine + 2 Fe2+ + Lipoate (protein bound) + 2 L-Methionine + NADH  (cytosol)
   Genes: WP_008943586.1

42. Biotin synthase (BTS5)
   [2Fe-2S] iron-sulfur cluster + S-Adenosyl-L-methionine + Dethiobiotin => [2Fe-1S] desulfurated iron-sulfur cluster + Biotin + 5'-Deoxyadenosine + H+ + L-Methionine  (cytosol)

43. Biotin synthase (BTS3r), EC 2.8.1.6
   Dethiobiotin + 2 Sulfur <=> Biotin + Hydrogen sulfide  (cytosol)

44. 5'-deoxyadenosine nuclosidase (5DOAN)
   5'-Deoxyadenosine + H2O => 5'-deoxyribose + Adenine  (cytosol)

45. Ferrochelatase (FCLT), EC 4.99.1.1
   Fe2+ + Protoporphyrin => 2 H+ + Protoheme  (cytosol)
   Genes: WP_008943220.1

46. Sirohydrochlorin ferrochelatase (SHCHF), EC 4.99.1.4
   Fe2+ + Sirohydrochlorin => 3 H+ + Siroheme  (cytosol)
   Genes: WP_008943109.1

47. ISC [2Fe-2S] Transfer (I2FE2ST)
   4 H+ + IscU with bound [2Fe-2S] cluster => [2Fe-2S] iron-sulfur cluster + IscU scaffold protein  (cytosol)
   Genes: (WP_008942786.1 and WP_008943371.1) or (WP_008943369.1 and WP_008943371.1)

48. MoaD sulfuration (nadh, assumed) (MOADSUx)
   IscS with bound sulfur + MoaD Protein with bound AMP + NADH => AMP + IscS sulfur acceptor protein + MoaD Protein with thiocarboxylate + NAD+  (cytosol)

49. Molybdopterin synthase (MPTS)
   Cyclic pyranopterin monophosphate + Cu2+ + 2 MoaD Protein with thiocarboxylate => 5 H+ + 2 MoaD Protein with carboxylate + Molybdopterin  (cytosol)
   Genes: WP_008943473.1 and WP_008943474.1

50. Molybdopterin synthase sulfurylase (MPTSS)
   ATP + H+ + MoaD Protein with carboxylate => MoaD Protein with bound AMP + Diphosphate  (cytosol)

51. Molybdopterin adenylyltransferase (MPTAT), EC 2.7.7.75
   ATP + H+ + Molybdopterin => Adenylated molybdopterin + Diphosphate  (cytosol)
   Genes: WP_008943257.1

52. Bis-molybdenum cofactor synthase (BMOCOS)
   Molybdenum cofactor + Adenylated molybdopterin => AMP + Bis-molybdenum cofactor + Cu2+  (cytosol)
   Genes: WP_008943472.1 or WP_008944698.1

53. Bis-molybdopterin guanine dinucleotide synthase (single GDP) (BMOGDS1)
   Bis-molybdenum cofactor + GTP + H+ => Bis-molybdopterin mono-guanine dinucleotide + Diphosphate  (cytosol)
   Genes: WP_008944973.1 or (WP_008943471.1 and WP_008944973.1)

54. Bis-molybdopterin guanine dinucleotide synthase (BMOGDS2)
   Bis-molybdopterin mono-guanine dinucleotide + GTP + H+ => Bis-molybdopterin guanine dinucleotide + Diphosphate  (cytosol)
   Genes: WP_008944973.1 or (WP_008943471.1 and WP_008944973.1)

55. Molybdenum cofactor synthase (MOCOS)
   2 H+ + Molybdate + Adenylated molybdopterin => AMP + Cu2+ + H2O + Molybdenum cofactor  (cytosol)
   Genes: WP_008943472.1 or WP_008944698.1

56. S-adenosylmethione:2-demthylmenaquinole methyltransferase (menaquinone 8) (AMMQLT8), EC 2.1.1.163
   2-Demethylmenaquinol 8 + S-Adenosyl-L-methionine => S-Adenosyl-L-homocysteine + H+ + Menaquinol 8  (cytosol)
   Genes: WP_008943852.1 or WP_008945569.1

57. 4-amino-2-methyl-5-phosphomethylpyrimidine synthetase (AMPMS)
   5-amino-1-(5-phospho-D-ribosyl)imidazole + H2O => 4-Amino-2-methyl-5-phosphomethylpyrimidine + 2 Formate + 4 H+  (cytosol)
   Genes: WP_040707827.1

58. Phosphomethylpyrimidine kinase (PMPK), EC 2.7.4.7
   4-Amino-2-methyl-5-phosphomethylpyrimidine + ATP => 2-Methyl-4-amino-5-hydroxymethylpyrimidine diphosphate + ADP  (cytosol)
   Genes: WP_008946291.1

59. 4-amino-2-methyl-5-phosphomethylpyrimidine synthetase (AMPMS2)
   5-amino-1-(5-phospho-D-ribosyl)imidazole + H2O + NAD+ => 4-Amino-2-methyl-5-phosphomethylpyrimidine + 2 Formate + 3 H+ + NADH  (cytosol)
   Genes: WP_040707827.1

60. Cyclic pyranopterin monophosphate synthase (CPMPS), EC 4.1.99.18
   GTP + H2O => Cyclic pyranopterin monophosphate + Diphosphate  (cytosol)
   Genes: WP_008944697.1 and WP_008944975.1

61. 3,4-Dihydroxy-2-butanone-4-phosphate synthase (DB4PS), EC 4.1.99.12
   D-Ribulose 5-phosphate => 3,4-dihydroxy-2-butanone 4-phosphate + Formate + H+  (cytosol)
   Genes: WP_008943244.1 or WP_008943618.1

62. Riboflavin synthase (RBFSa), EC 2.5.1.78
   4-(1-D-Ribitylamino)-5-aminouracil + 3,4-dihydroxy-2-butanone 4-phosphate => 6,7-Dimethyl-8-(1-D-ribityl)lumazine + 2 H2O + Phosphate  (cytosol)
   Genes: WP_008943617.1 or (WP_008943617.1 and WP_008943619.1)

63. Riboflavin synthase (RBFSb), EC 2.5.1.9
   2 6,7-Dimethyl-8-(1-D-ribityl)lumazine => 4-(1-D-Ribitylamino)-5-aminouracil + Riboflavin  (cytosol)
   Genes: WP_008943617.1 or WP_008943619.1 or (WP_008943617.1 and WP_008943619.1)

64. Flavin reductase (FLVR), EC 1.5.1.41
   H+ + NADPH + Riboflavin => NADP+ + Reduced riboflavin  (cytosol)
   Genes: WP_083859487.1

65. Flavin reductase (NAD) (FLVRx), EC 1.5.1.41
   H+ + NADH + Riboflavin => NAD+ + Reduced riboflavin  (cytosol)
   Genes: WP_083859487.1

66. Riboflavin kinase (RBFK), EC 2.7.1.26
   ATP + Riboflavin => ADP + FMN + H+  (cytosol)
   Genes: WP_008945891.1

67. FMN adenylyltransferase (FMNAT), EC 2.7.7.2
   ATP + FMN + H+ => FAD + Diphosphate  (cytosol)
   Genes: WP_008945891.1

68. FMN reductase (FMNRx), EC 1.5.1.42
   FMN + H+ + NADH => Reduced FMN + NAD+  (cytosol)
   Genes: WP_008942878.1 or WP_008942980.1 or WP_083859487.1

69. FMN reductase (FMNRx2), EC 1.5.1.39
   FMN + H+ + NADPH => Reduced FMN + NADP+  (cytosol)
   Genes: WP_008942980.1 or WP_083859487.1

70. 1,4-dihydroxy-2-napthoyl-CoA synthase (DHNCOAS)
   H+ + O-Succinylbenzoyl-CoA => 1,4-dihydroxy-2-napthoyl-CoA + H2O  (cytosol)

71. 1,4-dihydroxy-2-napthoyl-CoA thioesterase (DHNCOAT)
   1,4-dihydroxy-2-napthoyl-CoA + H2O => CoA + 1,4-Dihydroxy-2-naphthoate + H+  (cytosol)
   Genes: WP_008946330.1

72. Erythrose 4-phosphate dehydrogenase (E4PD), EC 1.2.1.72
   D-Erythrose 4-phosphate + H2O + NAD+ <=> 4-Phospho-D-erythronate + 2 H+ + NADH  (cytosol)
   Genes: WP_008943881.1

73. Erythronate 4-phosphate (4per) dehydrogenase (PERD), EC 1.1.1.290
   4-Phospho-D-erythronate + NAD+ <=> H+ + NADH + 2-Oxo-3-hydroxy-4-phosphobutanoate  (cytosol)
   Genes: WP_008943452.1

74. O-Phospho-4-hydroxy-L-threonine:2-oxoglutarate aminotransferase (OHPBAT), EC 2.6.1.52
   L-Glutamate + 2-Oxo-3-hydroxy-4-phosphobutanoate <=> 2-Oxoglutarate + O-Phospho-4-hydroxy-L-threonine  (cytosol)

75. 4-Hydroxy-L-threonine synthase (4HTHRS), EC 4.2.3.1
   H2O + O-Phospho-4-hydroxy-L-threonine => 4-Hydroxy-L-threonine + Phosphate  (cytosol)
   Genes: WP_008944530.1

76. FAD reductase (FADRx), EC 1.5.1.45
   FAD + H+ + NADH => FADH2 + NAD+  (cytosol)
   Genes: WP_083859487.1

77. Fe(III) reduction (FE3Ri)
   FADH2 + 2 Fe3+ => FAD + 2 Fe2+ + 2 H+  (cytosol)
   Genes: WP_083859487.1

78. GDP diphosphokinase (GDPDPK), EC 2.7.6.5
   ATP + GDP => AMP + H+ + Guanosine 3',5'-bis(diphosphate)  (cytosol)
   Genes: WP_008944760.1

79. Guanosine-3',5'-bis(diphosphate) 3'-diphosphatase (PPGPPDP), EC 3.1.7.2
   H2O + Guanosine 3',5'-bis(diphosphate) => GDP + Diphosphate  (cytosol)
   Genes: WP_008944760.1

80. Gamma-glutamylcysteine synthetase (GLUCYS), EC 6.3.2.2
   ATP + L-Cysteine + L-Glutamate => ADP + Gamma-L-Glutamyl-L-cysteine + H+ + Phosphate  (cytosol)

81. Glutathione synthetase (GTHS), EC 6.3.2.3
   ATP + Gamma-L-Glutamyl-L-cysteine + Glycine => ADP + Reduced glutathione + H+ + Phosphate  (cytosol)
   Genes: WP_040706358.1

82. Formaldehyde glutathione ligase (spontaneous) (FALGTHLs), EC 4.4.1.22
   Formaldehyde + Reduced glutathione <=> Hydroxymethylglutathione  (cytosol)
   Genes: none (spontaneous)

83. Formaldehyde dehydrogenase (FALDH2), EC 1.1.1, 1.1.1.284
   Hydroxymethylglutathione + NAD+ <=> S-Formylglutathione + H+ + NADH  (cytosol)
   Genes: WP_008945439.1

84. S-Formylglutathione hydralase (SFGTHi), EC 3.1.2.12
   S-Formylglutathione + H2O => Formate + Reduced glutathione + H+  (cytosol)
   Genes: WP_008945440.1

85. Glutathione oxidoreductase (GTHOr), EC 1.8.1.7
   Oxidized glutathione + H+ + NADPH <=> 2 Reduced glutathione + NADP+  (cytosol)
   Genes: WP_008945338.1

86. Glutathione hydralase (periplasmic) (GTHRDHpp), EC 3.4.19, 3.4.19.13
   Reduced glutathione + H2O => Cys-Gly + L-Glutamate  (periplasm)
   Genes: WP_008943306.1 or WP_008945848.1

87. GTP cyclohydrolase I (GTPCI), EC 3.5.4.16
   GTP + H2O => 2-Amino-4-hydroxy-6-(erythro-1,2,3-trihydroxypropyl)dihydropteridine triphosphate + Formate + H+  (cytosol)
   Genes: WP_008944253.1 or WP_008945122.1

88. Dihydroneopterin triphosphate pyrophosphatase (DNTPPA), EC 3.6.1.67
   2-Amino-4-hydroxy-6-(erythro-1,2,3-trihydroxypropyl)dihydropteridine triphosphate + H2O => Dihydroneopterin monophosphate + H+ + Diphosphate  (cytosol)
   Genes: WP_008942647.1 or WP_008945916.1 or WP_008946098.1 or WP_008946220.1

89. Dihydroneopterin monophosphate dephosphorylase (DNMPPA), EC 3.6.1.-
   Dihydroneopterin monophosphate + H2O => Dihydroneopterin + Phosphate  (cytosol)
   Genes: WP_008942647.1 or WP_008946098.1 or WP_008946220.1

90. Dihydroneopterin aldolase reversible (DHNPA2r), EC 4.1.2.25
   Dihydroneopterin <=> 6-hydroxymethyl dihydropterin + Glycolaldehyde  (cytosol)
   Genes: WP_008943524.1

91. 6-hydroxymethyl-dihydropterin pyrophosphokinase (HPPK2), EC 2.7.6.3
   6-hydroxymethyl dihydropterin + ATP => 6-hydroxymethyl-dihydropterin pyrophosphate + AMP + H+  (cytosol)
   Genes: WP_008944762.1

92. GTP cyclohydrolase II (25drapp) (GTPCII2), EC 3.5.4.25
   GTP + 3 H2O => 2,5-Diamino-6-(ribosylamino)-4-(3H)-pyrimidinone 5'-phosphate + Formate + 2 H+ + Diphosphate  (cytosol)
   Genes: WP_008943244.1 or WP_008943618.1

93. Diaminohydroxyphosphoribosylaminopryrimidine deaminase (25drapp) (DHPPDA2), EC 3.5.4.26
   2,5-Diamino-6-(ribosylamino)-4-(3H)-pyrimidinone 5'-phosphate + H+ + H2O => 5-Amino-6-(5'-phosphoribosylamino)uracil + Ammonium  (cytosol)
   Genes: WP_008943620.1 or WP_008944311.1

94. 5-amino-6-(5-phosphoribosylamino)uracil reductase (APRAUR), EC 1.1.1.193
   5-Amino-6-(5'-phosphoribosylamino)uracil + H+ + NADPH => 5-Amino-6-(5'-phosphoribitylamino)uracil + NADP+  (cytosol)
   Genes: WP_008943620.1

95. Pyrimidine phosphatase (PMDPHT), EC 3.1.3.-
   5-Amino-6-(5'-phosphoribitylamino)uracil + H2O => 4-(1-D-Ribitylamino)-5-aminouracil + Phosphate  (cytosol)

96. GTP diphosphokinase (GTPDPK), EC 2.7.6.5
   ATP + GTP => AMP + Guanosine 3'-diphosphate 5'-triphosphate + H+  (cytosol)
   Genes: WP_008944760.1

97. Guanosine 3'-diphosphate 5'-triphosphate 3'-diphosphatase (GDPTPDP), EC 3.1.7.2
   Guanosine 3'-diphosphate 5'-triphosphate + H2O => GTP + Diphosphate  (cytosol)
   Genes: WP_008944760.1

98. Hydroxyethylthiazole kinase (HETZK), EC 2.7.1.50
   4-Methyl-5-(2-hydroxyethyl)-thiazole + ATP => 4-Methyl-5-(2-phosphoethyl)-thiazole + ADP + H+  (cytosol)

99. Hydroxymethylpyrimidine kinase (ATP) (HMPK1), EC 2.7.1.49
   4-Amino-5-hydroxymethyl-2-methylpyrimidine + ATP => 4-Amino-2-methyl-5-phosphomethylpyrimidine + ADP + H+  (cytosol)
   Genes: WP_008943290.1 or WP_008946291.1

100. Lipoyl(octanoyl) transferase (LIPOCT)
   H+ + Octanoyl-ACP (n-C8:0ACP) => Acyl carrier protein + Octanoate (protein bound)  (cytosol)
   Genes: WP_008944879.1

101. 3-methyl-2-oxobutanoate hydroxymethyltransferase (MOHMT), EC 2.1.2.11
   3-Methyl-2-oxobutanoate + H2O + 5,10-Methylenetetrahydrofolate => 2-Dehydropantoate + 5,6,7,8-Tetrahydrofolate  (cytosol)
   Genes: WP_040707642.1

102. 2-dehydropantoate 2-reductase (DPR), EC 1.1.1.169
   2-Dehydropantoate + H+ + NADPH => NADP+ + (R)-Pantoate  (cytosol)
   Genes: WP_008944162.1

103. Pantothenate synthase (PANTS), EC 6.3.2.1
   Beta-Alanine + ATP + (R)-Pantoate => AMP + H+ + (R)-Pantothenate + Diphosphate  (cytosol)
   Genes: WP_008945090.1

104. Pantothenate kinase (PNTK), EC 2.7.1.33
   ATP + (R)-Pantothenate => D-4'-Phosphopantothenate + ADP + H+  (cytosol)
   Genes: WP_008943632.1

105. Phosphopantothenate-cysteine ligase (PPNCL2), EC 6.3.2.5
   D-4'-Phosphopantothenate + CTP + L-Cysteine => N-((R)-4-Phosphopantothenoyl)-L-cysteine + CMP + H+ + Diphosphate  (cytosol)
   Genes: WP_008945571.1

106. Phosphopantothenoylcysteine decarboxylase (PPCDC), EC 4.1.1.36
   N-((R)-4-Phosphopantothenoyl)-L-cysteine + H+ => CO2 + Pantetheine 4'-phosphate  (cytosol)
   Genes: WP_008945571.1

107. Pantetheine-phosphate adenylyltransferase (PTPATi), EC 2.7.7.3
   ATP + H+ + Pantetheine 4'-phosphate => Dephospho-CoA + Diphosphate  (cytosol)
   Genes: WP_008943526.1

108. Dephospho-CoA kinase (DPCOAK), EC 2.7.1.24
   ATP + Dephospho-CoA => ADP + CoA + H+  (cytosol)
   Genes: WP_008943216.1

109. NAD diphosphatase (NADDP), EC 3.6.1.9
   H2O + NAD+ => AMP + 2 H+ + NMN  (cytosol)
   Genes: WP_008943040.1 or WP_008946141.1

110. Nicotinamide-nucleotide amidase (NMNDA), EC 3.5.1.42
   H2O + NMN => Ammonium + Nicotinate D-ribonucleotide  (cytosol)

111. NMN nucleosidase (NMNN), EC 3.2.2.14
   H2O + NMN => H+ + Nicotinamide + Alpha-D-Ribose 5-phosphate  (cytosol)

112. Nicotinamidase (NNAM), EC 3.5.1.19
   H2O + Nicotinamide => Nicotinate + Ammonium  (cytosol)
   Genes: WP_008943363.1

113. NAD kinase (NADK), EC 2.7.1.23
   ATP + NAD+ => ADP + H+ + NADP+  (cytosol)
   Genes: WP_008944979.1

114. NAD synthase (nh3) (NADS1), EC 6.3.1.5
   ATP + Deamino-NAD+ + Ammonium => AMP + H+ + NAD+ + Diphosphate  (cytosol)
   Genes: WP_008945733.1

115. Nmn hydrolysis (NMNR), EC 3.1.3.5
   H2O + NMN => Phosphate + N Ribosylnicotinamide C11H15N2O5  (extracellular space)
   Genes: WP_008944455.1

116. Pyridoxal kinase (PYDXK), EC 2.7.1.35
   ATP + Pyridoxal => ADP + H+ + Pyridoxal 5'-phosphate  (cytosol)
   Genes: WP_008943290.1

117. Pyridoxine kinase (PYDXNK), EC 2.7.1.35
   ATP + Pyridoxine => ADP + H+ + Pyridoxine 5'-phosphate  (cytosol)
   Genes: WP_008943290.1

118. Tyrosine lyase (TYRL), EC 4.1.99.19
   S-Adenosyl-L-methionine + NADPH + L-Tyrosine => P-Cresol + 5'-Deoxyadenosine + Dehydroglycine + H+ + L-Methionine + NADP+  (cytosol)
   Genes: WP_008944092.1

119. Coproporphyrinogen oxidase (O2 required) (CPPPGO), EC 1.3.3.3
   Coproporphyrinogen III + 2 H+ + O2 => 2 CO2 + 2 H2O + Protoporphyrinogen IX  (cytosol)
   Genes: WP_008945036.1

120. Protoporphyrinogen oxidase (aerobic) (PPPGO), EC 1.3.3.4
   1.5 O2 + Protoporphyrinogen IX => 3 H2O + Protoporphyrin  (cytosol)
   Genes: WP_008943221.1

121. Oxygen Independent coproporphyrinogen-III oxidase (CPPPGO2), EC 1.3.99.22
   2 S-Adenosyl-L-methionine + Coproporphyrinogen III => 2 CO2 + 2 5'-Deoxyadenosine + 2 L-Methionine + Protoporphyrinogen IX  (cytosol)
   Genes: WP_008943115.1 or WP_040706940.1

122. Glutamate-1-semialdehyde aminotransferase (G1SAT), EC 5.4.3.8
   L-Glutamate 1-semialdehyde <=> 5-Amino-4-oxopentanoate  (cytosol)
   Genes: WP_008945048.1

123. Porphobilinogen synthase (PPBNGS), EC 4.2.1.24
   2 5-Amino-4-oxopentanoate => H+ + 2 H2O + Porphobilinogen  (cytosol)
   Genes: WP_008944737.1

124. Hydroxymethylbilane synthase (HMBS), EC 4.3.1.8
   H2O + 4 Porphobilinogen => Hydroxymethylbilane + 4 Ammonium  (cytosol)
   Genes: WP_008943976.1

125. Uroporphyrinogen-III synthase (UPP3S), EC 4.2.1.75
   Hydroxymethylbilane => H2O + Uroporphyrinogen III  (cytosol)

126. Uroporphyrinogen methyltransferase (UPP3MT), EC 2.1.1.107
   2 S-Adenosyl-L-methionine + Uroporphyrinogen III => 2 S-Adenosyl-L-homocysteine + Dihydrosirohydrochlorin + H+  (cytosol)
   Genes: WP_008943109.1

127. Sirohydrochlorin dehydrogenase (NAD) (SHCHD2), EC 1.3.1.76
   Dihydrosirohydrochlorin + NAD+ => H+ + NADH + Sirohydrochlorin  (cytosol)
   Genes: WP_008943109.1

128. SHCHD3
   Dihydrosirohydrochlorin + NAD+ => H+ + NADH + Sirohydrochlorin 2  (cytosol)
   Genes: WP_008943109.1

129. Uroporphyrinogen decarboxylase (uroporphyrinogen III) (UPPDC1), EC 4.1.1.37
   4 H+ + Uroporphyrinogen III => 4 CO2 + Coproporphyrinogen III  (cytosol)
   Genes: WP_083859471.1

130. Glutamyl-tRNA reductase (GLUTRR), EC 1.2.1.70
   L-Glutamyl-tRNA(Glu) + H+ + NADPH => L-Glutamate 1-semialdehyde + NADP+ + TRNA (Glu)  (cytosol)
   Genes: WP_008945482.1

131. Glutamyl-tRNA synthetase (GLUTRS), EC 6.1.1.24
   ATP + L-Glutamate + TRNA (Glu) => AMP + L-Glutamyl-tRNA(Glu) + Diphosphate  (cytosol)
   Genes: WP_008944702.1 or WP_008945732.1 or WP_008946024.1

Genes: WP_008944530.1, WP_008943445.1, WP_040706661.1, WP_008943852.1, WP_008945569.1, WP_040707740.1, WP_040707827.1, WP_008943620.1, WP_008943472.1, WP_008944698.1, WP_008944973.1, WP_008943471.1, WP_008943252.1, WP_008944697.1, WP_008944975.1, WP_008945036.1, WP_008943115.1, WP_040706940.1, WP_008943244.1, WP_008943618.1, WP_008945128.1, WP_008944009.1, WP_008946330.1, WP_008943524.1, WP_008944311.1, WP_008946289.1, WP_008944118.1, WP_008944436.1, WP_083859790.1, WP_008944002.1, WP_008944029.1, WP_008942647.1, WP_008946098.1, WP_008946220.1, WP_008945916.1, WP_008943216.1, WP_008944162.1, WP_008944713.1, WP_051013115.1, WP_008943881.1, WP_083859487.1, WP_008945439.1, WP_008943220.1, WP_008945891.1, WP_008942878.1, WP_008942980.1, WP_008945048.1, WP_008944760.1, WP_008945482.1, WP_008944702.1, WP_008945732.1, WP_008946024.1, WP_008944439.1, WP_008945338.1, WP_008943306.1, WP_008945848.1, WP_040706358.1, WP_008944253.1, WP_008945122.1, WP_008944554.1, WP_008944536.1, WP_008943976.1, WP_008943290.1, WP_008946291.1, WP_008944762.1, WP_008942786.1, WP_008943371.1, WP_008943369.1, WP_008944425.1, WP_008944879.1, WP_008943586.1, WP_008945480.1, WP_008943582.1, WP_040707642.1, WP_008943257.1, WP_008943473.1, WP_008943474.1, WP_008943040.1, WP_008946141.1, WP_008944979.1, WP_008945733.1, WP_008944455.1, WP_008943363.1, WP_008945704.1, WP_008946297.1, WP_008945570.1, WP_008945090.1, WP_040706033.1, WP_008944478.1, WP_008944759.1, WP_008943452.1, WP_008943632.1, WP_008944737.1, WP_008945571.1, WP_008943221.1, WP_008943526.1, WP_008943617.1, WP_008943619.1, WP_008945440.1, WP_008943109.1, WP_008943615.1, WP_008944092.1, WP_008944094.1, WP_083859728.1, WP_008944715.1, WP_083859471.1